Sec pathway in Syntrophotalea carbinolica DSM 2380

Genome GCF_000012885.1 (Thermodesulfobacteriota); 7 of 9 orthologous groups present.

- SecA, Preprotein translocase subunit SecA (COG0653): PCAR_RS12680 (WP_011342084.1, 896 aa)
- SecE, Preprotein translocase subunit SecE (COG0690): PCAR_RS04220 (WP_011340390.1, 62 aa)
- SecG, Protein translocase subunit SecG (COG1314): PCAR_RS07515 (WP_011341058.1, 117 aa)
- SecY, Preprotein translocase subunit SecY (COG0201): PCAR_RS04380 (WP_011340423.1, 435 aa)
- Srp, Signal recognition particle GTPase Srp/Ffh (COG0541): PCAR_RS12180 (WP_041531369.1, 449 aa)
- FtsY, Signal recognition particle GTPase FtsY (COG0552): PCAR_RS19145 (WP_011342115.1, 472 aa)
- YidC, Membrane protein insertase Oxa1/YidC/SpoIIIJ (COG0706): PCAR_RS16980 (WP_011342934.1, 542 aa)
Not found in this genome: SecB (COG1952), Oxa1 (COG1422)
